Organism: Chara braunii
Source: MapMan bin assignment (PLAZA 5.0)

Genes assigned to this bin (1):
- CBR_g29317

MapMan bin: Coenzyme metabolism > iron-sulfur cluster assembly machinery > mitochondrial ISC system > assembly phase > adrenodoxin
Identifier: 7.11.2.1.5
Parent bin: Coenzyme metabolism > iron-sulfur cluster assembly machinery > mitochondrial ISC system > assembly phase
